# beta-Alanine metabolism - Schistosoma haematobium (urinary blood fluke)
KEGG pathway shx00410
Organism: Schistosoma haematobium (urinary blood fluke) (Eukaryotes > Animals > other Protostomes > Flatworms)
Derived from the reference map by orthology, which does not show that the pathway is active here.
Class: Metabolism > Metabolism of other amino acids

Reactions
5,6-Dihydrouracil <=> 3-Ureidopropionate. 5,6-Dihydrouracil + H2O <=> 3-Ureidopropionate (R02269, EC 3.5.2.2). Catalysed by dihydropyrimidinase: DPYSL4_1 (MS3_00005300).
3-Aminopropanal => beta-Alanine. 3-Aminopropanal + NAD+ + H2O <=> beta-Alanine + NADH + H+ (R00904, EC 1.2.1.3). Catalysed by aldehyde dehydrogenase (NAD+): ALDH1B1 (MS3_00008074); aldehyde dehydrogenase family 9 member A1: ALDH9A1_3 (MS3_00009869).
4-Aminobutyraldehyde => 4-Aminobutanoate. 4-Aminobutyraldehyde + NAD+ + H2O <=> 4-Aminobutanoate + NADH + H+ (R02549, EC 1.2.1.3). Catalysed by aldehyde dehydrogenase (NAD+): ALDH1B1; aldehyde dehydrogenase family 9 member A1: ALDH9A1_3.
